Trichophaea hybrida UTF0779 v1.0 (Trihyb1)
==========================================

Carbohydrate-active enzymes of this genome, by CAZy family (JGI protein ids).
Taxonomy ID: 47213
Lineage: cellular organisms; Eukaryota; Opisthokonta; Fungi; Dikarya; Ascomycota; saccharomyceta; Pezizomycotina; Pezizomycetes; Pezizales; Pyronemataceae; Trichophaea
PMID: 33046698
Glycoside Hydrolases (GH) in 102 proteins; GlycosylTransferases (GT) in 70 proteins; Polysaccharide Lyases (PL) in 6 proteins; Carbohydrate Esterases (CE) in 15 proteins; Auxiliary Activitys (AA) in 35 proteins; Carbohydrate-Binding Modules (CBM) in 26 proteins

GH1 (2): 917058; 873089
GH2 (2): 898982; 724065
GH3 (6): 896562; 988139; 927837; 911843; 918849; 942210
GH5 (6): 722918; 756135; 251812; 918649; 823215; 745252
GH6 (1): 875176
GH10 (2): 900690; 529945
GH13 (2): 740042; 559600
GH13+GH133 (1): 801922
GH13+GT5 (1): 743798
GH15 (1): 158691
GH16 (10): 918777; 915447; 899992; 880081; 44079; 881204; 725407; 758945; 722927; 916343
GH17 (5): 986522; 748338; 446193; 853140; 804772
GH18 (3): 207954; 891141; 795593
GH20 (1): 725470
GH24 (1): 833148
GH26 (1): 800490
GH27 (1): 867923
GH27+CBMnc (1): 788206
GH28 (1): 809452
GH31 (3): 812334; 880587; 987509
GH32 (1): 860961
GH36 (2): 804034; 916269
GH37 (1): 841957
GH38 (1): 897044
GH43 (2): 812268; 727108
GH45 (1): 883512
GH47 (5): 819623; 832872; 741296; 833451; 867718
GH51 (2): 779105; 823307
GH55 (2): 884148; 986563
GH63 (1): 859248
GH65 (1): 916513
GH71 (2): 852509; 684563
GH72 (2): 403795; 724444
GH72+CBM43 (1): 944413
GH76 (5): 872573; 792694; 918418; 909752; 349483
GH81 (2): 919073; 722727
GH85 (1): 815357
GH92 (1): 915827
GH105 (2): 859408; 989277
GH125 (1): 868013
GH128 (2): 424087; 886907
GH131 (1): 750576
GH132 (2): 721739; 887365
GH134 (1): 832727
GHnc (5): 900180; 734566; 85193; 714347; 872047
GT1 (6): 722311; 876041; 730423; 829323; 771811; 777025
GT2 (10): 868245; 890088; 895952; 798800; 786530; 771184; 736384; 806838; 766475; 869208
GT3 (1): 807267
GT4 (4): 814738; 787579; 837856; 985298
GT8 (5): 812001; 260268; 731908; 851007; 881470
GT15 (5): 866399; 469102; 757965; 800816; 848439
GT20 (3): 737061; 736631; 806970
GT21 (1): 849941
GT22 (4): 872270; 918453; 846153; 802017
GT24 (1): 891134
GT25 (1): 202565
GT32 (2): 742197; 915964
GT33 (1): 829949
GT34 (5): 733528; 902333; 822471; 756597; 743494
GT35 (1): 800891
GT39 (2): 509924; 806133
GT41 (1): 805260
GT48 (1): 916465
GT50 (1): 721958
GT57 (2): 831558; 846347
GT58 (1): 842935
GT59 (1): 312760
GT62 (3): 736346; 813063; 721631
GT66 (1): 833364
GT71 (1): 651767
GT76 (1): 564039
GT90 (1): 725166
GTnc (3): 654791; 894776; 922208
PL1 (2): 668304; 803565
PL3 (2): 918536; 52474
PL4 (2): 778981; 917223
CE5 (3): 635931; 897510; 845957
CE8 (1): 814898
CE9 (1): 859940
CE12 (3): 793615; 867846; 874203
CE16 (3): 727623; 848295; 887888
AA1 (9): 757911; 856376; 818982; 745224; 432145; 877306; 733298; 986129; 918697
AA2 (1): 872426
AA3 (11): 985419; 736011; 733282; 656195; 918512; 846518; 247611; 873496; 691505; 793908; 774183
AA3+CBM1 (1): 882120
AA5 (1): 858025
AA6 (1): 726237
AA7 (1): 746446
AA9 (3): 693541; 776298; 761919
AA11 (5): 842480; 128995; 894370; 501966; 734074
AA16 (1): 880419
CBM1+GH6 (1): 918210
CBM13 (5): 826353; 894452; 910901; 939995; 894449
CBM14 (3): 825888; 876913; 819394
CBM18+AA5 (1): 806147
CBM18+CBM18 (1): 70018
CBM18+CBM18+CBM18 (1): 888773
CBM18+CBM18+CE4 (2): 57180; 915328
CBM18+CE4 (2): 725781; 852537
CBM21 (1): 752377
CBM21+GH13 (1): 754722
CBM48 (2): 706929; 759633
CBM48+GH13 (1): 915341
CBM50+CBM50+CBM50+CBM50+CBM50+CBM50+CBM50+CBM50+CBM50+CBM50+CBM50+CBM50 (1): 780083
CBM52+CBM52 (1): 859831